Organism: Selaginella moellendorffii
Source: MapMan bin assignment (PLAZA 5.0)

Ubiquitin adaptor protein (6):
SMO118G0430, SMO119G0266, SMO167G0011, SMO347G0540, SMO356G0495, SMO365G0009

Deubiquitination (3):
SMO328G0038, SMO141G0055, SMO356G0165

MapMan bin: Vesicle trafficking > endocytic trafficking > ubiquitylated cargo adaptation
Identifier: 22.4.3
Parent bin: Vesicle trafficking > endocytic trafficking
Child terms with annotated genes: Vesicle trafficking > endocytic trafficking > ubiquitylated cargo adaptation > ubiquitin adaptor protein (TOL) (6); Vesicle trafficking > endocytic trafficking > ubiquitylated cargo adaptation > cargo deubiquitination (3)
